L-cysteine biosynthesis in Fusarium denticulatum

Class: Amino-acid biosynthesis. Proteins placed by automatic annotation (unreviewed entries).

Sub-pathway: L-cysteine from L-homocysteine and L-serine
Step 1 of 2: cystathionine beta-synthase (EC 4.2.1.22). Genes: FDENT_12294 (A0A8H5TBP4)
  L-homocysteine + L-serine = L,L-cystathionine + H2O [RHEA:10112]
